Organism: Acinetobacter gandensis. Proteins placed by automatic annotation (unreviewed entries).

Sub-pathway: FMN from riboflavin (ATP route)
Step 1 of 1: riboflavin kinase (EC 2.7.1.26); FAD synthase (EC 2.7.7.2). Genes: A9J31_01385 (A0A1A7RD49)
  riboflavin + ATP = FMN + ADP + H(+) [RHEA:14357]
  FMN + ATP + H(+) = FAD + diphosphate [RHEA:17237]

Pathway: FMN biosynthesis (cofactor biosynthesis) in Acinetobacter gandensis.
